One subsystem of EMBL GEMs Gordonia araii NBRC 100433, a genome-scale metabolic model of Gordonia araii NBRC 100433: 8 reactions and 7 genes.
The model file names no subsystems; reactions are grouped by the subsystem or pathway that their identifiers have in BiGG, VMH, KEGG or MetaCyc, so a group may be only a fragment of its pathway.

1. Isocitrate lyase, EC 4.1.3.1
   Isocitrate -> Glyoxylate + Succinate  (cytosol)
   Genes: WP_007323695.1

2. Malate synthase, EC 2.3.3.9
   Acetyl-CoA + Glyoxylate + H2O -> Coenzyme A + H+ + L-Malate  (cytosol)
   Genes: WP_007321518.1

3. Malic enzyme (NAD), EC 1.1.1.39
   L-Malate + Nicotinamide adenine dinucleotide -> CO2 + Nicotinamide adenine dinucleotide - reduced + Pyruvate  (cytosol)
   Genes: WP_050947130.1

4. Malic enzyme (NADP), EC 1.1.1.40
   L-Malate + Nicotinamide adenine dinucleotide phosphate -> CO2 + Nicotinamide adenine dinucleotide phosphate - reduced + Pyruvate  (cytosol)
   Genes: WP_050947130.1

5. Inorganic diphosphatase, EC 3.6.1.1
   H2O + Diphosphate -> H+ + 2 Phosphate  (cytosol)
   Genes: WP_007322275.1 or WP_040522224.1

6. Inorganic triphosphatase, EC 3.6.1.25
   H2O + Inorganic triphosphate -> H+ + Phosphate + Diphosphate  (cytosol)
   Genes: WP_040522224.1

7. Phosphoenolpyruvate carboxylase, EC 4.1.1.31
   CO2 + H2O + Phosphoenolpyruvate -> H+ + Oxaloacetate + Phosphate  (cytosol)
   Genes: WP_007323105.1

8. Phosphoenolpyruvate carboxykinase, EC 4.1.1.49
   ATP + Oxaloacetate -> ADP + CO2 + Phosphoenolpyruvate  (cytosol)
   Genes: WP_007323493.1

Genes: WP_007323695.1, WP_007321518.1, WP_050947130.1, WP_007322275.1, WP_040522224.1, WP_007323105.1, WP_007323493.1

Subsystem: Anaplerotic Reactions